# Chromatin organisation > post-translational histone modification > histone deacetylation > HD1 histone deacetylase family > class-III histone deacetylase

Organism: Vaccinium macrocarpon
Source: MapMan bin assignment (PLAZA 5.0)

Genes assigned to this bin (1):
- vmacro00145

Identifier: 12.3.2.1.3
Parent bin: Chromatin organisation > post-translational histone modification > histone deacetylation > HD1 histone deacetylase family
